Pyridoxal 5'-phosphate biosynthesis in Trichoderma harzianum CBS 226.95

Class: Cofactor biosynthesis. Proteins placed by automatic annotation (unreviewed entries).

Member: pyridoxal 5'-phosphate synthase (glutamine hydrolyzing) (EC 4.3.3.6). Genes: M431DRAFT_508944 (A0A2T4A9Y5)
  aldehydo-D-ribose 5-phosphate + D-glyceraldehyde 3-phosphate + L-glutamine = pyridoxal 5'-phosphate + L-glutamate + phosphate + 3 H2O + H(+) [RHEA:31507]
